Beta-alanine biosynthesis II

Organism: Oryza minuta
Source: Plant Reactome R-OMI-1119445; GO: obsolete beta-alanine biosynthetic process via 3-hydroxypropionate (GO:0033395)

Inferred computationally, by protein orthology, from the curated rice pathway; names of forms and residue numbers follow that pathway's proteins.

Parent pathway: Amino acid biosynthesis

Steps (the source gives no order; links and order are inferred where one step's product is used by another):

(1) FAD+propionyl-CoA->FADH2+Aacrylyl-CoA
Inputs: FAD + PROP-CoA
Outputs: FADH2 + acryloyl-CoA
Takes place in: mitochondrial matrix
Catalyst: acyl-CoA dehydrogenase, oxidoreductase activity, acting on the CH-CH group of donors (EC 1.3)
Where:
  PROP-CoA = propionyl-CoA(4-)
  acyl-CoA dehydrogenase = any of Homologues of acyl-coenzyme A oxidase (LOC_OS11G39220.1), Homologues of glutaryl-CoA dehydrogenase (LOC_OS01G06600.1)
  Homologues of acyl-coenzyme A oxidase (LOC_OS11G39220.1) = any of MiLcomp139589_c0_seq2, MiLcomp139589_c0_seq1, MiLcomp138221_c0_seq1
  Homologues of glutaryl-CoA dehydrogenase (LOC_OS01G06600.1) = any of MiLcomp138962_c0_seq3, MiLcomp138962_c0_seq2, MiLcomp138962_c0_seq1, MiLcomp3926353_c0_seq1
Followed by: step 2

(2) acrylyl-CoA+H2O->3-hydroxypropionyl-CoA
Inputs: acryloyl-CoA + H2O
Outputs: 3-hydroxypropionyl-CoA
Takes place in: mitochondrial matrix
Catalyst: Homologues of enoyl-CoA hydratase (LOC_Os02g17390), enoyl-CoA hydratase activity (EC 4.2.1.17)
Where:
  3-hydroxypropionyl-CoA = 3-hydroxypropanoyl-CoA
  Homologues of enoyl-CoA hydratase (LOC_Os02g17390) = any of MiLcomp142789_c0_seq2, MiLcomp142789_c0_seq4, MiLcomp142789_c0_seq3, MiLcomp142789_c0_seq1

Members (11): MiLcomp138221_c0_seq1, MiLcomp138962_c0_seq1, MiLcomp138962_c0_seq2, MiLcomp138962_c0_seq3, MiLcomp139589_c0_seq1, MiLcomp139589_c0_seq2, MiLcomp142789_c0_seq1, MiLcomp142789_c0_seq2, MiLcomp142789_c0_seq3, MiLcomp142789_c0_seq4, MiLcomp3926353_c0_seq1